Organism: Vibrio chagasii. Proteins placed by automatic annotation (unreviewed entries).

Sub-pathway: sulfite from sulfate
Step 1 of 3: sulfate adenylyltransferase (EC 2.7.7.4). Genes: cysN (BTO10_22375, A0A2S7V133), cysD (BTO10_22370, A0A2S7V2E0)
  sulfate + ATP + H(+) = adenosine 5'-phosphosulfate + diphosphate [RHEA:18133]
Step 2 of 3: adenylyl-sulfate kinase (EC 2.7.1.25). Genes: cysC (BTO10_22385, A0A2S7V1Z5)
  adenosine 5'-phosphosulfate + ATP = 3'-phosphoadenylyl sulfate + ADP + H(+) [RHEA:24152]
Step 3 of 3: phosphoadenylyl-sulfate reductase (thioredoxin) (EC 1.8.4.8). Genes: cysH (BTO10_21430, A0A2S7V7U4)
  [thioredoxin]-disulfide + sulfite + adenosine 3',5'-bisphosphate + 2 H(+) = [thioredoxin]-dithiol + 3'-phosphoadenylyl sulfate [RHEA:11724]

Sub-pathway: hydrogen sulfide from sulfite (NADPH route)
Step 1 of 1: assimilatory sulfite reductase (NADPH) (EC 1.8.1.2). Genes: cysJ (BTO10_21420, A0A2S7V7T4), cysI (BTO10_21425, A0A2S7V7U8)
  hydrogen sulfide + 3 NADP(+) + 3 H2O = sulfite + 3 NADPH + 4 H(+) [RHEA:13801]

Pathway: hydrogen sulfide biosynthesis (sulfur metabolism) in Vibrio chagasii.
